NAD metabolism in Lactobacillus vaginalis ERR2221166
Subsystem of AGORA2 Lactobacillus vaginalis ERR2221166, a genome-scale metabolic model of Lactobacillus vaginalis ERR2221166, version 2.01. It holds 7 reactions and 6 genes.
Reactions are grouped by the subsystem they have in other AGORA2 strains.

reaction | equation | compartment | EC | gene rule | PMID
NADK: NAD Kinase | ATP + NAD+ -> ADP + H+ + NADP+ | cytoplasm | 2.7.1.23 | ERR2221166.contigs.RAST.CDS.649 | -
NADK2: NAD kinase (dTTP) | dTTP + NAD+ -> dTDP + H+ + NADP+ | cytoplasm | 2.7.1.23 | ERR2221166.contigs.RAST.CDS.649 | -
NNAM: nicotinamidase | H2O + Nicotinamide -> Nicotinate + Ammonium | cytoplasm | 3.5.1.19 | ERR2221166.contigs.RAST.CDS.1203 | -
NAPRT: NAPRTase | H+ + Nicotinate + 5-Phospho-alpha-D-ribose 1-diphosphate -> Nicotinate D-ribonucleotide + Diphosphate | cytoplasm | 2.4.2.11 | ERR2221166.contigs.RAST.CDS.1204 or ERR2221166.contigs.RAST.CDS.903 | -
NNATr: Nicotinate-Nucleotide Adenylyltransferase | ATP + H+ + Nicotinate D-ribonucleotide -> Deamino-NAD+ + Diphosphate | cytoplasm | 2.7.7.1, 2.7.7.18 | ERR2221166.contigs.RAST.CDS.886 | -
NADS1: NAD synthase (nh3) | ATP + Deamino-NAD+ + Ammonium -> AMP + H+ + NAD+ + Diphosphate | cytoplasm | 6.3.1.5, 6.3.5.1 | ERR2221166.contigs.RAST.CDS.904 | -
NNDMBRT: Nicotinate-nucleotide dimethylbenzimidazole phosphoribosyltransferase | 5,6-Dimethylbenzimidazole + Nicotinate D-ribonucleotide -> N1-(5-Phospho-alpha-D-ribosyl)-5,6-dimethylbenzimidazole + H+ + Nicotinate | cytoplasm | 2.4.2.21 | - | -

Genes: ERR2221166.contigs.RAST.CDS.649, ERR2221166.contigs.RAST.CDS.904, ERR2221166.contigs.RAST.CDS.1204, ERR2221166.contigs.RAST.CDS.903, ERR2221166.contigs.RAST.CDS.1203, ERR2221166.contigs.RAST.CDS.886